Pathway: Purine metabolism - Xanthomonas cerealis
KEGG pathway xcs00230
Organism: Xanthomonas cerealis (Prokaryotes > Bacteria > other Gammaproteobacteria > Xanthomonas)
Genes are placed on KEGG's reference pathway by orthology. The organism may not use every step.
Only part of this genome's gene assignments is listed here.
Class: Metabolism > Nucleotide metabolism

De novo purine biosynthesis, PRPP + glutamine => IMP (module M00048, complete in this genome):
1. 5-Phospho-alpha-D-ribose 1-diphosphate + L-Glutamine => 5-Phosphoribosylamine. 5-Phosphoribosylamine + Diphosphate + L-Glutamate <=> L-Glutamine + 5-Phospho-alpha-D-ribose 1-diphosphate + H2O (R01072, EC 2.4.2.14). Catalysed by amidophosphoribosyltransferase: purF (KHA79_15045).
2. 5-Phosphoribosylamine => 5'-Phosphoribosylglycinamide. ATP + 5-Phosphoribosylamine + Glycine <=> ADP + Orthophosphate + 5'-Phosphoribosylglycinamide (R04144, EC 6.3.4.13). Catalysed by phosphoribosylamine---glycine ligase: purD (KHA79_17825).
3. 5'-Phosphoribosylglycinamide => 5'-Phosphoribosyl-N-formylglycinamide. Reaction R04325 or R06974.
4. 5'-Phosphoribosyl-N-formylglycinamide => 2-(Formamido)-N1-(5'-phosphoribosyl)acetamidine. ATP + 5'-Phosphoribosyl-N-formylglycinamide + L-Glutamine + H2O <=> ADP + Orthophosphate + 2-(Formamido)-N1-(5'-phosphoribosyl)acetamidine + L-Glutamate (R04463, EC 6.3.5.3). Catalysed by phosphoribosylformylglycinamidine synthase: purL (KHA79_16505).
5. 2-(Formamido)-N1-(5'-phosphoribosyl)acetamidine => Aminoimidazole ribotide. Reaction R04208.
6. Aminoimidazole ribotide => 5-Carboxyamino-1-(5-phospho-D-ribosyl)imidazole. Reaction R07404.
7. 5-Carboxyamino-1-(5-phospho-D-ribosyl)imidazole <=> 1-(5-Phospho-D-ribosyl)-5-amino-4-imidazolecarboxylate (R07405, EC 5.4.99.18). Catalysed by 5-(carboxyamino)imidazole ribonucleotide mutase: purE (KHA79_07755).
8. 1-(5-Phospho-D-ribosyl)-5-amino-4-imidazolecarboxylate <=> 1-(5'-Phosphoribosyl)-5-amino-4-(N-succinocarboxamide)-imidazole. Reaction R04591.
9. 1-(5'-Phosphoribosyl)-5-amino-4-(N-succinocarboxamide)-imidazole <=> 1-(5'-Phosphoribosyl)-5-amino-4-imidazolecarboxamide. 1-(5'-Phosphoribosyl)-5-amino-4-(N-succinocarboxamide)-imidazole <=> Fumarate + 1-(5'-Phosphoribosyl)-5-amino-4-imidazolecarboxamide (R04559, EC 4.3.2.2). Catalysed by adenylosuccinate lyase: purB (KHA79_11345).
10. 1-(5'-Phosphoribosyl)-5-amino-4-imidazolecarboxamide => 1-(5'-Phosphoribosyl)-5-formamido-4-imidazolecarboxamide. 10-Formyltetrahydrofolate + 1-(5'-Phosphoribosyl)-5-amino-4-imidazolecarboxamide <=> Tetrahydrofolate + 1-(5'-Phosphoribosyl)-5-formamido-4-imidazolecarboxamide (R04560, EC 2.1.2.3). Catalysed by phosphoribosylaminoimidazolecarboxamide formyltransferase / IMP cyclohydrolase: purH (KHA79_17820).
11. 1-(5'-Phosphoribosyl)-5-formamido-4-imidazolecarboxamide <=> IMP. IMP + H2O <=> 1-(5'-Phosphoribosyl)-5-formamido-4-imidazolecarboxamide (R01127, EC 3.5.4.10). Catalysed by phosphoribosylaminoimidazolecarboxamide formyltransferase / IMP cyclohydrolase: purH.

Adenine ribonucleotide biosynthesis, IMP => ADP,ATP (module M00049, complete in this genome):
1. IMP => N6-(1,2-Dicarboxyethyl)-AMP. Reaction R01135.
2. N6-(1,2-Dicarboxyethyl)-AMP => AMP. N6-(1,2-Dicarboxyethyl)-AMP <=> Fumarate + AMP (R01083, EC 4.3.2.2). Catalysed by adenylosuccinate lyase: purB.
3. AMP <=> ADP. Reaction R00127 or R00333.
4. ADP <=> ATP. ATP + NDP <=> ADP + Nucleoside triphosphate (R00331, EC 2.7.4.6). Catalysed by nucleoside-diphosphate kinase: ndk (KHA79_10735).

Adenine ribonucleotide degradation, AMP => Urate (module M00958, partly present):
1. AMP => IMP. Reaction R00181.
2. IMP => Inosine. IMP + H2O <=> Inosine + Orthophosphate (R01126, EC 3.1.3.5). Catalysed by 5'/3'-nucleotidase: surE (KHA79_08775).
3. From the substrate of step 1: AMP => Adenosine. AMP + H2O <=> Adenosine + Orthophosphate (R00183, EC 3.1.3.5). Catalysed by 5'/3'-nucleotidase: surE.
4. Adenosine => Inosine. Adenosine + H2O <=> Inosine + Ammonia (R01560, EC 3.5.4.4). Catalysed by purine-nucleoside/S-methyl-5'-thioadenosine phosphorylase / adenosine deaminase: pgeF (KHA79_04635).
5. Inosine <=> Hypoxanthine. Inosine + Orthophosphate <=> Hypoxanthine + alpha-D-Ribose 1-phosphate (R01863, EC 2.4.2.1). Catalysed by purine-nucleoside/S-methyl-5'-thioadenosine phosphorylase / adenosine deaminase: pgeF.
6. Hypoxanthine => Xanthine. Reaction R01768 or R01769.
7. Xanthine => Urate. Reaction R02103 or R02107.

Guanine ribonucleotide biosynthesis, IMP => GDP,GTP (module M00050, partly present):
1. IMP => Xanthosine 5'-phosphate. IMP + NAD+ + H2O <=> Xanthosine 5'-phosphate + NADH + H+ (R01130, EC 1.1.1.205). Catalysed by IMP dehydrogenase: guaB (KHA79_10645).
2. Xanthosine 5'-phosphate => GMP. Reaction R01230 or R01231.
3. GMP <=> GDP. ATP + GMP <=> ADP + GDP (R00332, EC 2.7.4.8). Catalysed by guanylate kinase: gmk (KHA79_03955).
4. GDP <=> GTP. ATP + GDP <=> ADP + GTP (R00330, EC 2.7.4.6). Catalysed by nucleoside-diphosphate kinase: ndk.

Guanine ribonucleotide degradation, GMP => Urate (module M00959, partly present):
1. GMP => Guanosine. GMP + H2O <=> Guanosine + Orthophosphate (R01227, EC 3.1.3.5). Catalysed by 5'/3'-nucleotidase: surE.
2. Guanosine <=> Guanine. Guanosine + Orthophosphate <=> Guanine + alpha-D-Ribose 1-phosphate (R02147, EC 2.4.2.1). Catalysed by purine-nucleoside/S-methyl-5'-thioadenosine phosphorylase / adenosine deaminase: pgeF.
3. Guanine => Xanthine. Reaction R01676.
4. Xanthine => Urate. Reaction R02103 or R02107.

Further reactions:
* dADP <=> dATP. ATP + dADP <=> ADP + dATP (R01137, EC 2.7.4.6). Catalysed by nucleoside-diphosphate kinase: ndk.
* dAMP <=> Deoxyadenosine. dAMP + H2O <=> Deoxyadenosine + Orthophosphate (R02088, EC 3.1.3.5). Catalysed by 5'/3'-nucleotidase: surE.
* Adenosine <=> Adenine. Adenosine + Orthophosphate <=> Adenine + alpha-D-Ribose 1-phosphate (R01561, EC 2.4.2.1). Catalysed by purine-nucleoside/S-methyl-5'-thioadenosine phosphorylase / adenosine deaminase: pgeF.
* Xanthosine 5'-phosphate => Xanthosine. Xanthosine 5'-phosphate + H2O <=> Xanthosine + Orthophosphate (R02719, EC 3.1.3.5). Catalysed by 5'/3'-nucleotidase: surE.
* ATP => AMP. ATP + H2O <=> AMP + Diphosphate (R00087, EC 3.6.1.9). Catalysed by nucleoside triphosphate diphosphatase: mazG (KHA79_05875).
* dGDP <=> dGTP. ATP + dGDP <=> ADP + dGTP (R01857, EC 2.7.4.6). Catalysed by nucleoside-diphosphate kinase: ndk.
* dGTP => dGMP. dGTP + H2O <=> dGMP + Diphosphate (R01855, EC 3.6.1.-). Catalysed by XTP/dITP diphosphohydrolase: rdgB (KHA79_03940).
* dGMP <=> Deoxyguanosine. dGMP + H2O <=> Deoxyguanosine + Orthophosphate (R01968, EC 3.1.3.5). Catalysed by 5'/3'-nucleotidase: surE.
* dGMP <=> dGDP. ATP + dGMP <=> ADP + dGDP (R02090, EC 2.7.4.8). Catalysed by guanylate kinase: gmk.
* N6-Succino-2-amino-2'-deoxyadenylate => dZMP. N6-Succino-2-amino-2'-deoxyadenylate <=> dZMP + Fumarate (R12851, EC 4.3.2.2). Catalysed by adenylosuccinate lyase: purB.
* dZMP => dZDP. dZMP + ATP <=> dZDP + ADP (R12852, EC 2.7.4.8). Catalysed by guanylate kinase: gmk.
* dZDP => dZTP. dZDP + ATP <=> dZTP + ADP (R12853, EC 2.7.4.6). Catalysed by nucleoside-diphosphate kinase: ndk.
* GTP => GMP. GTP + H2O <=> GMP + Diphosphate (R00426, EC 3.6.1.9). Catalysed by nucleoside triphosphate diphosphatase: mazG.
* Guanosine 3'-diphosphate 5'-triphosphate <=> Guanosine 3',5'-bis(diphosphate). Guanosine 3'-diphosphate 5'-triphosphate + H2O <=> Guanosine 3',5'-bis(diphosphate) + Orthophosphate (R03409, EC 3.6.1.11, 3.6.1.40). Catalysed by exopolyphosphatase / guanosine-5'-triphosphate,3'-diphosphate pyrophosphatase: ppx (KHA79_15005).
* IDP <=> ITP. ATP + IDP <=> ADP + ITP (R00722, EC 2.7.4.6). Catalysed by nucleoside-diphosphate kinase: ndk.
* ITP => IMP. ITP + H2O <=> IMP + Diphosphate (R00720, EC 3.6.1.66). Catalysed by XTP/dITP diphosphohydrolase: rdgB; nucleoside triphosphate diphosphatase: mazG.
* ADP-ribose => D-Ribose 5-phosphate. ADP-ribose + H2O <=> AMP + D-Ribose 5-phosphate (R01054, EC 3.6.1.-). Catalysed by ADP compounds hydrolase: nudE (KHA79_05865).
* XTP => Xanthosine 5'-phosphate. XTP + H2O <=> Xanthosine 5'-phosphate + Diphosphate (R02720, EC 3.6.1.66). Catalysed by XTP/dITP diphosphohydrolase: rdgB.
* dIDP <=> dITP. ATP + dIDP <=> ADP + dITP (R03530, EC 2.7.4.6). Catalysed by nucleoside-diphosphate kinase: ndk.
* dITP => 2'-Deoxyinosine 5'-phosphate. dITP + H2O <=> 2'-Deoxyinosine 5'-phosphate + Diphosphate (R03531, EC 3.6.1.66). Catalysed by XTP/dITP diphosphohydrolase: rdgB.
* 3'-AMP => Adenosine. 3'-AMP + H2O <=> Adenosine + Orthophosphate (R01562, EC 3.1.3.6). Catalysed by 5'/3'-nucleotidase: surE.
* Guanosine 3'-phosphate => Guanosine. Guanosine 3'-phosphate + H2O <=> Guanosine + Orthophosphate (R02148, EC 3.1.3.6). Catalysed by 5'/3'-nucleotidase: surE.
* Sulfate => Adenylyl sulfate. ATP + Sulfate <=> Diphosphate + Adenylyl sulfate (R00529, EC 2.7.7.4). Catalysed by bifunctional enzyme CysN/CysC: cysN (KHA79_04345); sulfate adenylyltransferase subunit 2: cysD (KHA79_04340).
* Adenylyl sulfate => 3'-Phosphoadenylyl sulfate. ATP + Adenylyl sulfate <=> ADP + 3'-Phosphoadenylyl sulfate (R00509, EC 2.7.1.25). Catalysed by bifunctional enzyme CysN/CysC: cysN.

Modules complete in this genome:
* De novo purine biosynthesis, PRPP + glutamine => IMP (M00048)
* Adenine ribonucleotide biosynthesis, IMP => ADP,ATP (M00049)
